MapMan bin: Multi-process regulation > Programmed Cell Death (PCD) system > PCD regulatory protein (CAD1)
Species: Lolium perenne
Database: MapMan bin assignment (PLAZA 5.0)
Identifier: 27.2.11
Parent bin: Multi-process regulation > Programmed Cell Death (PCD) system

Genes assigned to this bin (2):
- V3.Lp_chr3_0G17224
- V3.Lp_chr4_0G12606
